A KEGG organism pathway
Organism: Bombus pascuorum (common carder bee) (Eukaryotes > Animals > Insects > Hymenoptera)
Projected from a reference pathway through KEGG orthologs, so not all of it need apply to this organism.

Interactions and regulation (reference wiring, genes placed by orthology):
- Key: -> activation, -| inhibition, => induced expression, =| repressed expression, --- binding, -+- dissociation, ..> indirect effect, -/- lost interaction, ... state change.
- 132911540 [ANO4] ... Phosphatidylserine
- 132909553 [XKR4_6_7] ... Phosphatidylserine
- ATP8A/132905828 [ATP11] --- CDC50
- ATP8A/132905828 [ATP11] ... Phosphatidylserine
- Prostaglandin E2 -> 132910991 [PTGER4]
- 132910991 [PTGER4] -> CrebB (indirect effect)
- drpr --- 132913229 [GULP1]
- 132913229 [GULP1] -> Mtl/Rac1/132909581 [RAC1]
- Mtl/Rac1/132909581 [RAC1] -> ldd
- hop phosphorylates rl
- Dsor1 phosphorylates rl
- rl => SERCA (indirect effect)
- SERCA -| CaMKII (indirect effect)
- CaMKII phosphorylates 132914271 [P38]
- 132914271 [P38] phosphorylates MAPk-Ak2
- Crk -> mbc (binding/association)
- mbc -> Mtl/Rac1/132909581 [RAC1]
- Ced-12 --- mbc
- Rab5 --- Vps8 group (Vps8, Vps11, Vps16A, dor, car)
- Mkp3 -| rl
- NAD+ -> Sirt1
- Sirt1 -> exd
- Vps11 group (Vps11, Vps16A, dor, car, Vps39, lt) --- Rab7

Genes:
- 132916435: caspase-1-like isoform X1 [K04397; EC 3.4.22.60]
- 132909620: caspase-1-like [K04397; EC 3.4.22.60]
- Sk2 (132907630): sphingosine kinase 2-like isoform X1 [K04718; EC 2.7.1.91]
- iPLA2-VIA (132913173): 85/88 kDa calcium-independent phospholipase A2 [K16343; EC 3.1.1.4]
- ldd (132907674): uncharacterized protein LOC132907674 isoform X1 [K05641]
- Tace (132909761): ADAM 17-like protease [K06059; EC 3.4.24.86]
- 132911599: disintegrin and metalloproteinase domain-containing protein 10-like isoform X1 [K06704; EC 3.4.24.81]
- kuz (132911682): disintegrin and metalloproteinase domain-containing protein 10 isoform X1 [K06704; EC 3.4.24.81]
- 132913931: disintegrin and metalloproteinase domain-containing protein 10-like [K06704; EC 3.4.24.81]
- sima (132912763): protein similar isoform X1 [K08268]
- tgo (132913884): aryl hydrocarbon receptor nuclear translocator homolog isoform X1 [K09097]
- hop (132915174): tyrosine-protein kinase hopscotch isoform X1 [K04447; EC 2.7.10.2]
- rl (132905579): mitogen-activated protein kinase 1 [K04371; EC 2.7.11.24]
- Dsor1 (132906665): dual specificity mitogen-activated protein kinase kinase dSOR1 [K04368; EC 2.7.12.2]
- 132910991: prostaglandin E2 receptor EP2 subtype isoform X1 [K04261]
- CrebB (132916888): cyclic AMP-responsive element-binding protein 1 isoform X1 [K05870]
- SERCA (132910182): calcium-transporting ATPase sarcoplasmic/endoplasmic reticulum type isoform X1 [K05853; EC 7.2.2.10]
- CaMKII (132909770): calcium/calmodulin-dependent protein kinase type II alpha chain isoform X1 [K04515; EC 2.7.11.17]
- 132914271: mitogen-activated protein kinase p38b-like isoform X1 [K04441; EC 2.7.11.24]
- MAPk-Ak2 (132908122): MAP kinase-activated protein kinase 2 isoform X1 [K04443; EC 2.7.11.1]
- Mkp3 (132914408): dual specificity protein phosphatase Mpk3 isoform X1 [K04459; EC 3.1.3.16, 3.1.3.48]
- 132911540: anoctamin-4 isoform X1 [K19499]
- 132909553: XK-related protein 6-like [K26811]
- ATP8A (132907971): probable phospholipid-transporting ATPase IA isoform X1 [K14802; EC 7.6.2.1]
- 132905828: phospholipid-transporting ATPase IF-like isoform X1 [K26934; EC 7.6.2.1]
- CDC50 (132904553): cell cycle control protein 50A isoform X1 [K26935]
- Fak (132910174): uncharacterized protein LOC132910174 isoform X1 [K05725; EC 2.7.10.2]
- Crk (132913545): adapter molecule Crk [K04438]
- Ced-12 (132909716): engulfment and cell motility protein 1 [K12366]
- mbc (132911866): dedicator of cytokinesis protein 1 isoform X1 [K13708]
- 132909581: ras-like GTP-binding protein RhoL isoform X1 [K04392]
- Mtl (132909623): ras-related C3 botulinum toxin substrate 1 [K04392]
- Rac1 (132915094): ras-related protein Rac1 [K04392]
- Calr (132914834): calreticulin isoform X1 [K08057]
- drpr (132911999): protein draper isoform X1 [K24068]
- 132913229: PTB domain-containing engulfment adapter protein 1-like [K23285]
- Rab5 (132906018): ras-related protein Rab-5C [K07887, K07888]
- Vps8 (132904686): vacuolar protein sorting-associated protein 8 homolog [K20178]
- Vps11 (132913568): vacuolar protein sorting-associated protein 11 homolog [K20179]
- Vps16A (132909944): vacuolar protein sorting-associated protein 16 homolog isoform X1 [K20180]
- dor (132913606): vacuolar protein sorting-associated protein 18 homolog isoform X1 [K20181]
- car (132905974): vacuolar protein sorting-associated protein 33A isoform X1 [K20182]
- Rab14 (132916094): ras-related protein Rab-14 [K07881]
- Vps39 (132906434): vam6/Vps39-like protein [K20183]
- lt (132913387): vacuolar protein sorting-associated protein 41 homolog isoform X1 [K20184]
- Rab7 (132906175): ras-related protein Rab-7a [K07897; EC 3.6.5.2]
- arg (132908777): arginase, hepatic [K01476; EC 3.5.3.1]
- 132906546: ornithine decarboxylase 2-like [K01581; EC 4.1.1.17]
- 132906574: ornithine decarboxylase 2-like [K01581; EC 4.1.1.17]
- 132906616: ornithine decarboxylase-like isoform X1 [K01581; EC 4.1.1.17]
- whd (132908329): carnitine O-palmitoyltransferase 1, liver isoform isoform X1 [K08765; EC 2.3.1.21]
- 132910341: cytochrome b-c1 complex subunit Rieske, mitochondrial-like [K00411; EC 7.1.1.8]
- RFeSP (132908550): cytochrome b-c1 complex subunit Rieske, mitochondrial-like isoform X1 [K00411; EC 7.1.1.8]
- Sirt1 (132909992): NAD-dependent protein deacetylase sirtuin-1 isoform X1 [K11411; EC 2.3.1.286]
- exd (132905256): homeobox protein extradenticle isoform X1 [K09355]
- 132907256: lipase 1-like [K01052; EC 3.1.1.13]
- 132914533: lipase 3-like isoform X1 [K01052; EC 3.1.1.13]
- 132915106: lipase 3-like isoform X1 [K01052; EC 3.1.1.13]
- 132910862: phospholipase A2 group XV-like [K06129; EC 3.1.1.5]
- Glut1 (132916217): glucose transporter type 1 isoform X1 [K07299]
- 132910819: solute carrier family 2, facilitated glucose transporter member 1-like isoform X1 [K07299]
- 132915463: tyrosine-protein phosphatase corkscrew isoform X1 [K07293; EC 3.1.3.48]

Compounds on the reference map, across all species:
ATP; NAD+; S-Adenosyl-L-methionine; D-Glucose; L-Arginine; L-Methionine; UTP; L-Ornithine; Putrescine; Fatty acid; (S)-Lactate; Cholesterol; Prostaglandin E2; Cholesterol ester; Phosphatidylserine; 1-Acyl-sn-glycero-3-phosphocholine; Sphingosine 1-phosphate; Lipoxin A4; 25-Hydroxycholesterol; Cholest-5-ene-3beta,26-diol; Resolvin D1

The pathway described above: Efferocytosis - Bombus pascuorum (common carder bee)
KEGG pathway bpas04148
Class: Cellular Processes > Transport and catabolism

Related pathways:
- Glycolysis / Gluconeogenesis; Autophagy - animal; Phagosome
